Carbohydrate-active enzymes of one genome, by CAZy family (locus or protein name [GenBank protein]).
Glycoside Hydrolases (GH) in 13 proteins; GlycosylTransferases (GT) in 23 proteins; Carbohydrate Esterases (CE) in 2 proteins; Carbohydrate-Binding Modules (CBM) in 4 proteins

GH2 (1): FWK49_06985 (UidA) [QEH20147.1]
GH3 (2): FWK49_03370 (NagZ) [QEH19480.1]; FWK49_00525 [QEH18988.1]
GH23 (3): FWK49_05365 (MltF) [QEH19850.1]; FWK49_06505 (fragment) [QEH20060.1]; FWK49_00160 (MltC) [QEH18918.1]
GH24 (1): FWK49_07605 [QEH20247.1]
GH29 (1): FWK49_02205 [QEH19281.1]
GH77 (1): FWK49_04800 (MalQ) [QEH19746.1]
GH102 (1): FWK49_02570 (MltA) [QEH19343.1]
GHnc (1): FWK49_01185 (MltG) [QEH19102.1]
GT2 (2): FWK49_03045 [QEH19418.1]; FWK49_09040 [QEH20507.1]
GT2+GT2 (1): FWK49_08100 [QEH20336.1]
GT5 (1): FWK49_04780 (GlgA) [QEH19742.1]
GT8 (2): FWK49_03035 (fragment) [QEH19416.1]; FWK49_03040 (fragment) [QEH19417.1]
GT9 (2): FWK49_00460 (WaaF) [QEH18975.1]; FWK49_00465 (RfaC) [QEH18976.1]
GT19 (1): FWK49_07460 (LpxB) [QEH20221.1]
GT25 (4): FWK49_03060 [QEH19421.1]; FWK49_03055 [QEH19420.1]; FWK49_05690 [QEH19911.1]; FWK49_03050 (fragment) [QEH19419.1]
GT28 (1): FWK49_01795 (MurG) [QEH19204.1]
GT30 (1): FWK49_00575 [QEH18998.1]
GT35 (1): FWK49_04775 [QEH19741.1]
GT51 (2): FWK49_03505 [QEH19503.1]; FWK49_04425 (MrcB) [QEH19674.1]
GT52 (1): FWK49_00345 [QEH18954.1]
GT100 (1): FWK49_05080 (fragment) [QEH20653.1]
GT119 (2): FWK49_01790 (FtsW) [QEH19203.1]; FWK49_07965 (RodA) [QEH20310.1]
GTnc (1): FWK49_02805 [QEH19376.1]
CE9 (1): FWK49_05490 (NagA) [QEH19871.1]
CE11 (1): FWK49_01825 (LpxC) [QEH19210.1]
CBM48+GH13 (2): FWK49_04790 (GlgX) [QEH19744.1]; FWK49_04795 (GlgB) [QEH19745.1]
CBM50 (1): FWK49_01115 [QEH19088.1]
CBM50+CBM50 (1): FWK49_05770 [QEH19926.1]

The entry described above is Histophilus somni UOC-KLM-ATR-09.